Reactions with no subsystem in Nocardia rhamnosiphila NBRC 108938 NRRL B 24637
Subsystem of EMBL GEMs Nocardia rhamnosiphila NBRC 108938 NRRL B 24637, a genome-scale metabolic model of Nocardia rhamnosiphila NBRC 108938 NRRL B 24637. It holds 23 reactions and 15 genes.

- Arsenate + Reduced thioredoxin => Arsenite + H2O + Oxidized thioredoxin in the cytosol. Arsenate reductase (thioredoxin) (EC 1.20.4.4), encoded by NRH01S_RS18720 [WP_030523523_1].
- 4-Carboxymuconolactone => CO2 + H+ + 5-Oxo-4,5-dihydrofuran-2-acetate in the cytosol. 4 carboxymuconolactone decarboxylase (EC 4.1.1.44), encoded by NRH01S_RS03135 [WP_030519975_1].
- (S)-3-Hydroxydodecanoyl-CoA <=> H2O + Trans Dodec 2 enoyl CoA in the cytosol. 3 hydroxyacyl CoA dehydratase  3 hydroxydodecanoyl CoA, encoded by NRH01S_RS00985 [WP_030520392_1] or NRH01S_RS21225 [WP_030520895_1].
- Reduced FMN + Nicotinamide adenine dinucleotide phosphate => FMN + H+ + Nicotinamide adenine dinucleotide phosphate - reduced in the cytosol. NAD(P)H-flavin oxidoreductase (EC 1.5.1.39), encoded by NRH01S_RS06960 [WP_030519224_1].
- H+ + Bicarbonate <=> Carbonic acid in the cytosol. Carboxylic acid dissociation, no gene assigned.
- Acetoacetyl-CoA + H+ + Nicotinamide adenine dinucleotide - reduced <=> Nicotinamide adenine dinucleotide + S 3 Hydroxybutyryl CoA in the cytosol. 3 hydroxyacyl CoA dehydrogenase  acetoacetyl CoA, encoded by NRH01S_RS01005 [WP_030520388_1].
- S 3 Hydroxybutyryl CoA <=> Crotonoyl-CoA + H2O in the cytosol. 3 hydroxyacyl CoA dehydratase  3 hydroxybutanoyl CoA, encoded by NRH01S_RS00985 [WP_030520392_1] or NRH01S_RS21225 [WP_030520895_1].
- 4-Hydroxy-2-oxopentanoate => Acetaldehyde + Pyruvate in the cytosol. HOPNTAL3 (EC 4.1.3.39), encoded by dmpG [WP_030523066_1].
- (S)-2-Acetolactate + H+ + Nicotinamide adenine dinucleotide phosphate - reduced => (R)-2,3-Dihydroxy-3-methylbutanoate + Nicotinamide adenine dinucleotide phosphate in the cytosol. Acetohydroxy acid isomeroreductase (EC 1.1.1.86), encoded by ilvC [WP_036513754_1].
- 3-Oxohexanoyl-CoA + Coenzyme A => Acetyl-CoA + Butanoyl-CoA in the cytosol. 3-ketoacyl-CoA thiolase (EC 2.3.1.9), encoded by NRH01S_RS20385 [WP_030521063_1] or NRH01S_RS26780 [WP_030524579_1] or NRH01S_RS26405 [WP_030524856_1].
- Acetoacetyl-CoA + Acetyl-CoA + H2O => Coenzyme A + H+ + Hydroxymethylglutaryl CoA in the cytosol. Hydroxymethylglutaryl CoA synthase (ir) (EC 2.3.3.10), no gene assigned.
- 3-Oxooctanoyl-CoA + Coenzyme A => Acetyl-CoA + Hexanoyl-CoA (n-C6:0CoA) in the cytosol. 3-ketoacyl-CoA thiolase (EC 2.3.1.9), encoded by NRH01S_RS20385 [WP_030521063_1] or NRH01S_RS26780 [WP_030524579_1] or NRH01S_RS26405 [WP_030524856_1].
- 3-Oxodecanoyl-CoA + Coenzyme A => Acetyl-CoA + Octanoyl-CoA (n-C8:0CoA) in the cytosol. 3-ketoacyl-CoA thiolase (EC 2.3.1.9), encoded by NRH01S_RS20385 [WP_030521063_1] or NRH01S_RS26780 [WP_030524579_1] or NRH01S_RS26405 [WP_030524856_1].
- 3-Oxododecanoyl-CoA + Coenzyme A => Acetyl-CoA + Decanoyl-CoA (n-C10:0CoA) in the cytosol. 3-ketoacyl-CoA thiolase (EC 2.3.1.9), encoded by NRH01S_RS20385 [WP_030521063_1] or NRH01S_RS26780 [WP_030524579_1] or NRH01S_RS26405 [WP_030524856_1].
- 3-Oxotetradecanoyl-CoA + Coenzyme A => Acetyl-CoA + Dodecanoyl-CoA (n-C12:0CoA) in the cytosol. 3-ketoacyl-CoA thiolase (EC 2.3.1.9), encoded by NRH01S_RS20385 [WP_030521063_1] or NRH01S_RS26780 [WP_030524579_1] or NRH01S_RS26405 [WP_030524856_1].
- 3-Oxohexadecanoyl-CoA + Coenzyme A => Acetyl-CoA + Tetradecanoyl-CoA (n-C14:0CoA) in the cytosol. 3-ketoacyl-CoA thiolase (EC 2.3.1.9), encoded by NRH01S_RS20385 [WP_030521063_1] or NRH01S_RS26780 [WP_030524579_1] or NRH01S_RS26405 [WP_030524856_1].
- Nicotinate D-ribonucleotide + Diphosphate <=> H+ + Nicotinate + 5-Phospho-alpha-D-ribose 1-diphosphate in the cytosol. Nicotinate phosphoribosyltransferase, encoded by NRH01S_RS30175 [WP_051715469_1].
- D-Glucosamine 6-phosphate => D-Glucosamine 1-phosphate in the cytosol. Phosphoglucosamine mutase (EC 5.4.2.10), no gene assigned.
- 3-Phospho-D-glycerate <=> D-Glycerate 2-phosphate in the cytosol. Phosphoglycerate mutase (EC 5.4.2.12), encoded by NRH01S_RS32285 [WP_030523196_1].
- D-Glucose 6-phosphate + H2O => D-Glucose + Phosphate in the cytosol. PPGKr (EC 3.1.3.9), encoded by ppgK [WP_030521613_1].
- 2 Reduced glutathione + S-Sulfo-L-cysteine <=> L-Cysteine + Oxidized glutathione + H+ + Sulfite in the cytosol. SCYSSL, no gene assigned.
- L-Cysteine + H+ + Nicotinamide adenine dinucleotide phosphate - reduced => L-Alanine + Hydrogen sulfide + Nicotinamide adenine dinucleotide phosphate in the cytosol. Cysteine lyase (nadph), encoded by NRH01S_RS24695 [WP_030522287_1].
- 0.000215957 10-Formyltetrahydrofolate + 0.497466 L-Alanine + 0.000215957 S-Adenosyl-L-methionine + 0.286451 L-Arginine + 0.233442 L-Asparagine + 0.233442 L-Aspartate + 52.4155 ATP + 0.00504062 Calcium + 0.00504062 Chloride + 0.000557809 Coenzyme A + 9.68419e-05 Co2+ + 0.129292 CTP + 0.000686609 Cu2+ + 0.0886878 L-Cysteine + 0.0253397 DATP + 0.0261638 DCTP + 0.0261638 DGTP + 0.0253397 DTTP + 0.000215957 Flavin adenine dinucleotide oxidized + 0.00650293 Fe2+ + 0.00756142 Fe3+ + 0.254849 L-Glutamine + 0.254849 L-Glutamate + 0.59329 Glycine + 0.208303 GTP + 47.0666 H2O + 0.0917461 L-Histidine + 0.281354 L-Isoleucine + 0.189029 Potassium + 0.436303 L-Leucine + 0.332324 L-Lysine + 0.148832 L-Methionine + 0.00840103 Magnesium + 0.000215957 5,10-Methylenetetrahydrofolate + 0.000669178 Mn2+ + 9.68419e-05 Menaquinol 8 + 0.00177318 Nicotinamide adenine dinucleotide + 0.000432883 Nicotinamide adenine dinucleotide phosphate + 0.179414 L-Phenylalanine + 0.214074 L-Proline + 0.000215957 Pyridoxal 5'-phosphate + 0.000215957 Riboflavin + 0.208977 L-Serine + 0.004201 Sulfate + 0.000215957 5,6,7,8-Tetrahydrofolate + 0.000215957 Thiamine diphosphate + 0.245675 L-Threonine + 0.0550478 L-Tryptophan + 0.133541 L-Tyrosine + 0.0968419 Undecaprenyl-diphospho-N-acetylmuramoyl-(N-acetylglucosamine)-L-ala-D-glu-meso-2,6-diaminopimeloyl-D-ala-D-ala + 0.139553 UTP + 0.409798 L-Valine + 0.000330231 Zinc => 52.2462 ADP + 52.2462 H+ + 52.242 Phosphate + 0.749462 Diphosphate in the cytosol. Biomass reaction, no gene assigned.

Genes: NRH01S_RS18720, NRH01S_RS03135, NRH01S_RS24695, NRH01S_RS00985, NRH01S_RS21225, NRH01S_RS06960, NRH01S_RS01005, dmpG, ilvC, NRH01S_RS20385, NRH01S_RS26780, NRH01S_RS26405, NRH01S_RS30175, NRH01S_RS32285, ppgK